EMBL GEMs Dyella jiangningensis SBZ 3 12: Fatty Acid Degradation
Organism: Dyella jiangningensis SBZ 3 12
3 reactions and 4 genes.
The model file names no subsystems; reactions are grouped by the subsystem or pathway that their identifiers have in BiGG, VMH, KEGG or MetaCyc, so a group may be only a fragment of its pathway.

1. Acyl-CoA dehydrogenase (butanoyl-CoA), EC 1.3.99.2
   Crotonoyl-CoA + H+ + NADH => Butanoyl-CoA + NAD+  (cytosol)
   Genes: WP_038616541.1

2. Acyl-CoA dehydrogenase (hexanoyl-CoA), EC 1.3.1.44
   H+ + Trans-Hex-2-enoyl-CoA + NADH => Hexanoyl-CoA (n-C6:0CoA) + NAD+  (cytosol)
   Genes: WP_038615284.1 or WP_038616541.1

3. Fatty acid  CoA ligase  tetradecanoate
   ATP + CoA + Tetradecanoate (n-C14:0) => AMP + Diphosphate + Tetradecanoyl-CoA (n-C14:0CoA)  (cytosol)
   Genes: WP_038624837.1 or WP_051595335.1